# Porphyrin metabolism - Acidianus sp. HS-5
KEGG pathway acih00860
Organism: Acidianus sp. HS-5 (Prokaryotes > Archaea > Thermoproteota > Acidianus)
Derived from the reference map by orthology, which does not show that the pathway is active here.
Class: Metabolism > Metabolism of cofactors and vitamins

Porphyrins are a group of chemical compounds with the backbone ring structure consisting of four linked pyrrole units. Metal complexes of porphyrins, as well as those of corrinoids with the one-carbon shorter ring structure, play important biological roles. They include iron-containing heme, magnesium-containing chlorophyll, nickel-containing coenzyme F430 and cobalt-containing cobamide (such as vitamin B12 coenzyme) as shown in this map.

Cobalamin biosynthesis, anaerobic, uroporphyrinogen III => sirohydrochlorin => cobyrinate a,c-diamide (module M00924, partly present)
Step 1: Uroporphyrinogen III => Precorrin 2. 2 S-Adenosyl-L-methionine + Uroporphyrinogen III <=> 2 S-Adenosyl-L-homocysteine + Precorrin 2 (R03194, EC 2.1.1.107). Catalysed by uroporphyrin-III C-methyltransferase: HS5_10380.
Step 2: Precorrin 2 => Sirohydrochlorin. Precorrin 2 + NAD+ <=> Sirohydrochlorin + NADH + H+ (R03947, EC 1.3.1.76). Catalysed by precorrin-2 dehydrogenase: HS5_19760.
Step 3: Sirohydrochlorin => Cobalt-sirohydrochlorin. Sirohydrochlorin + Cobalt ion <=> Cobalt-sirohydrochlorin + 2 H+ (R05807, EC 4.99.1.3). Catalysed by sirohydrochlorin cobaltochelatase: HS5_20900.
Step 4: Cobalt-sirohydrochlorin => Cobalt-factor III. Cobalt-sirohydrochlorin + S-Adenosyl-L-methionine <=> Cobalt-factor III + S-Adenosyl-L-homocysteine (R05808, EC 2.1.1.151). Catalysed by precorrin-2/cobalt-factor-2 C20-methyltransferase: HS5_08220, HS5_16350.
Step 5: Cobalt-factor III => Cobalt-precorrin 4. S-Adenosyl-L-methionine + Cobalt-factor III + Reduced acceptor <=> S-Adenosyl-L-homocysteine + Cobalt-precorrin 4 + Acceptor (R11580, EC 2.1.1.272). Catalysed by precorrin-3B C17-methyltransferase / cobalt-factor III methyltransferase: HS5_08250.
Step 6: Cobalt-precorrin 4 => Cobalt-precorrin 5A. Cobalt-precorrin 4 + S-Adenosyl-L-methionine <=> Cobalt-precorrin 5A + S-Adenosyl-L-homocysteine (R05810, EC 2.1.1.271). Catalysed by precorrin-4/cobalt-precorrin-4 C11-methyltransferase: HS5_08210.
Step 7: Cobalt-precorrin 5A => Cobalt-precorrin 5B. Cobalt-precorrin 5A + H2O <=> Cobalt-precorrin 5B + Acetaldehyde (R07772, EC 3.7.1.12). Catalysed by cobalt-precorrin 5A hydrolase: HS5_08300, HS5_18450.
Step 8: Cobalt-precorrin 5B => Cobalt-precorrin 6. Cobalt-precorrin 5B + S-Adenosyl-L-methionine <=> Cobalt-precorrin 6 + S-Adenosyl-L-homocysteine (R07773, EC 2.1.1.195). Catalysed by cobalt-precorrin-5B (C1)-methyltransferase: HS5_08240.
Step 9: Cobalt-precorrin 6 => Cobalt-dihydro-precorrin 6. Reaction R05812. No gene is listed for this step.
Step 10: Cobalt-dihydro-precorrin 6 => Cobalt-precorrin 7. Cobalt-dihydro-precorrin 6 + S-Adenosyl-L-methionine <=> Cobalt-precorrin 7 + S-Adenosyl-L-homocysteine + CO2 (R07774, EC 2.1.1.196). Catalysed by cobalt-precorrin-6B (C15)-methyltransferase: HS5_08230.
Step 11: Cobalt-precorrin 7 => Cobalt-precorrin 8. Cobalt-precorrin 7 + S-Adenosyl-L-methionine <=> Cobalt-precorrin 8 + S-Adenosyl-L-homocysteine (R07775, EC 2.1.1.289). Catalysed by cobalt-precorrin-7 (C5)-methyltransferase: HS5_08290.
Step 12: Cobalt-precorrin 8 <=> Cobyrinate (R05814, EC 5.4.99.60). Catalysed by precorrin-8X/cobalt-precorrin-8 methylmutase: HS5_08260.
Step 13: Cobyrinate => Cob(II)yrinate a,c diamide. Cobyrinate + 2 L-Glutamine + 2 ATP + 2 H2O <=> Cob(II)yrinate a,c diamide + 2 L-Glutamate + 2 ADP + 2 Orthophosphate (R05815, EC 6.3.5.11). Catalysed by cobyrinic acid a,c-diamide synthase: HS5_20960.

Siroheme biosynthesis, glutamyl-tRNA => siroheme (module M00846, partly present)
Step 1: L-Glutamyl-tRNA(Glu) => (S)-4-Amino-5-oxopentanoate. L-Glutamyl-tRNA(Glu) + NADPH + H+ <=> (S)-4-Amino-5-oxopentanoate + tRNA(Glu) + NADP+ (R04109, EC 1.2.1.70). Catalysed by glutamyl-tRNA reductase: HS5_19770.
Step 2: (S)-4-Amino-5-oxopentanoate => 5-Aminolevulinate. 5-Aminolevulinate <=> (S)-4-Amino-5-oxopentanoate (R02272, EC 5.4.3.8). Catalysed by glutamate-1-semialdehyde 2,1-aminomutase: hemL (HS5_14670), HS5_17680, HS5_19790.
Step 3: 5-Aminolevulinate => Porphobilinogen. 2 5-Aminolevulinate <=> Porphobilinogen + 2 H2O (R00036, EC 4.2.1.24). Catalysed by porphobilinogen synthase: HS5_19780.
Step 4: Porphobilinogen => Hydroxymethylbilane. 4 Porphobilinogen + H2O <=> Hydroxymethylbilane + 4 Ammonia (R00084, EC 2.5.1.61). Catalysed by hydroxymethylbilane synthase: HS5_19800.
Step 5: Hydroxymethylbilane => Uroporphyrinogen III. Hydroxymethylbilane <=> Uroporphyrinogen III + H2O (R03165, EC 4.2.1.75). Catalysed by uroporphyrinogen-III synthase: HS5_19810.
Step 6: Uroporphyrinogen III => Precorrin 2. Reaction R03194 (HS5_10380), as in step 1 of module M00924.
Step 7: Precorrin 2 => Sirohydrochlorin. Reaction R03947 (HS5_19760), as in step 2 of module M00924.
Step 8: Sirohydrochlorin => Siroheme. Reaction R02864. No gene is listed for this step.

Cobalamin biosynthesis, cobyrinate a,c-diamide => cobalamin (module M00122, partly present)
Step 1: Cob(II)yrinate a,c diamide => Adenosyl cobyrinate a,c diamide. 2 ATP + 2 Cob(II)yrinate a,c diamide + [Reduced NADPH---hemoprotein reductase] <=> 2 Triphosphate + 2 Adenosyl cobyrinate a,c diamide + [Oxidized NADPH---hemoprotein reductase] (R12184, EC 2.5.1.17). Catalysed by cob(I)alamin adenosyltransferase: HS5_25500, HS5_26620.
Step 2: Adenosyl cobyrinate a,c diamide => Adenosyl cobyrinate hexaamide. Adenosyl cobyrinate a,c diamide + 4 L-Glutamine + 4 ATP + 4 H2O <=> Adenosyl cobyrinate hexaamide + 4 L-Glutamate + 4 Orthophosphate + 4 ADP (R05225, EC 6.3.5.10). Catalysed by adenosylcobyric acid synthase: HS5_24630.
Step 3: Adenosyl cobyrinate hexaamide => Adenosyl cobinamide. ATP + Adenosyl cobyrinate hexaamide + (R)-1-Aminopropan-2-ol <=> ADP + Orthophosphate + Adenosyl cobinamide (R07302, EC 6.3.1.10). Catalysed by adenosylcobinamide-phosphate synthase: HS5_24610.
Step 4: Adenosyl cobinamide => Adenosyl cobinamide phosphate. Reaction R05221 or R06558. No gene is listed for this step.
Alternative to steps 3-4: Adenosyl cobyrinate hexaamide => Adenosyl cobinamide phosphate. Adenosyl cobyrinate hexaamide + D-1-Aminopropan-2-ol O-phosphate + ATP <=> Adenosyl cobinamide phosphate + ADP + Orthophosphate (R06529, EC 6.3.1.10). Catalysed by adenosylcobinamide-phosphate synthase: HS5_24610.
Step 5: Adenosyl cobinamide phosphate => Adenosine-GDP-cobinamide. Adenosyl cobinamide phosphate + GTP <=> Adenosine-GDP-cobinamide + Diphosphate (R05222, EC 2.7.7.62). Catalysed by adenosylcobinamide-phosphate guanylyltransferase: HS5_12950.
Step 6: New starting compound: Dimethylbenzimidazole => N1-(5-Phospho-alpha-D-ribosyl)-5,6-dimethylbenzimidazole. Reaction R04148. No gene is listed for this step.
Step 7: N1-(5-Phospho-alpha-D-ribosyl)-5,6-dimethylbenzimidazole => alpha-Ribazole. Reaction R04594. No gene is listed for this step.
Step 8: Adenosine-GDP-cobinamide + alpha-Ribazole => Cobamide coenzyme. Cobamide coenzyme + GMP <=> Adenosine-GDP-cobinamide + alpha-Ribazole (R05223, EC 2.7.8.26). Catalysed by adenosylcobinamide-GDP ribazoletransferase: HS5_24620.

Cobalamin biosynthesis, aerobic, uroporphyrinogen III => precorrin 2 => cobyrinate a,c-diamide (module M00925, partly present)
Step 1: Uroporphyrinogen III => Precorrin 2. Reaction R03194 (HS5_10380), as in step 1 of module M00924.
Step 2: Precorrin 2 => Precorrin 3A. S-Adenosyl-L-methionine + Precorrin 2 <=> S-Adenosyl-L-homocysteine + Precorrin 3A + H+ (R03948, EC 2.1.1.130). Catalysed by precorrin-2/cobalt-factor-2 C20-methyltransferase: HS5_08220, HS5_16350.
Step 3: Precorrin 3A => Precorrin 3B. Reaction R05217. No gene is listed for this step.
Step 4: Precorrin 3B => Precorrin 4. S-Adenosyl-L-methionine + Precorrin 3B <=> S-Adenosyl-L-homocysteine + Precorrin 4 (R05180, EC 2.1.1.131). Catalysed by precorrin-3B C17-methyltransferase / cobalt-factor III methyltransferase: HS5_08250.
Step 5: Precorrin 4 => Precorrin 5. S-Adenosyl-L-methionine + Precorrin 4 <=> S-Adenosyl-L-homocysteine + Precorrin 5 (R05181, EC 2.1.1.133). Catalysed by precorrin-4/cobalt-precorrin-4 C11-methyltransferase: HS5_08210.
Step 6: Precorrin 5 => Precorrin 6X. Reaction R05219. No gene is listed for this step.
Step 7: Precorrin 6X => Precorrin 6Y. Reaction R05150. No gene is listed for this step.
Step 8: Precorrin 6Y => Precorrin 8X. Reaction R05149. No gene is listed for this step.
Step 9: Precorrin 8X <=> Hydrogenobyrinate (R05177, EC 5.4.99.61). Catalysed by precorrin-8X/cobalt-precorrin-8 methylmutase: HS5_08260.
Step 10: Hydrogenobyrinate => Hydrogenobyrinate a,c diamide. Hydrogenobyrinate + 2 L-Glutamine + 2 ATP + 2 H2O <=> Hydrogenobyrinate a,c diamide + 2 Orthophosphate + 2 L-Glutamate + 2 ADP (R05224, EC 6.3.5.9). Catalysed by cobyrinic acid a,c-diamide synthase: HS5_20960.
Step 11: Hydrogenobyrinate a,c diamide => Cob(II)yrinate a,c diamide. Reaction R05227. No gene is listed for this step.

Heme biosynthesis, archaea, siroheme => heme (module M00847, partly present)
Step 1: Siroheme => 12,18-Didecarboxysiroheme. Reaction R12000. No gene is listed for this step.
Step 2: 12,18-Didecarboxysiroheme <=> Fe-coproporphyrin III (R12001). Catalysed by Fe-coproporphyrin III synthase: HS5_01070.
Step 3: Fe-coproporphyrin III => Heme. Fe-coproporphyrin III + 2 S-Adenosyl-L-methionine <=> Heme + 2 CO2 + 2 5'-Deoxyadenosine + 2 L-Methionine (R12002, EC 1.3.98.6). Catalysed by AdoMet-dependent heme synthase: HS5_01060.

Further reactions
L-Glutamate => L-Glutamyl-tRNA(Glu). tRNA(Glu) + L-Glutamate + ATP <=> L-Glutamyl-tRNA(Glu) + Diphosphate + AMP (R05578, EC 6.1.1.17). Catalysed by glutamyl-tRNA synthetase: HS5_19580.
Cob(I)yrinate a,c diamide => Adenosyl cobyrinate a,c diamide. Cob(I)yrinate a,c diamide + ATP <=> Adenosyl cobyrinate a,c diamide + Triphosphate (R05220, EC 2.5.1.17). Catalysed by cob(I)alamin adenosyltransferase: HS5_25500, HS5_26620.
Heme => Heme O. Heme + H2O + trans,trans-Farnesyl diphosphate <=> Heme O + Diphosphate (R07411, EC 2.5.1.141). Catalysed by heme o synthase: HS5_24880.
Cob(I)alamin => Cobamide coenzyme. ATP + Cob(I)alamin <=> Triphosphate + Cobamide coenzyme (R01492, EC 2.5.1.17). Catalysed by cob(I)alamin adenosyltransferase: HS5_25500, HS5_26620.
Cobinamide => Adenosyl cobinamide. ATP + Cobinamide <=> Triphosphate + Adenosyl cobinamide (R07268, EC 2.5.1.17). Catalysed by cob(I)alamin adenosyltransferase: HS5_25500, HS5_26620.

Compounds on the reference map, across all species
L-Glutamate; Heme; Glycine; L-Threonine; Cobamide coenzyme; 5-Aminolevulinate; Bilirubin; Biliverdin; Cytochrome c; Cob(II)alamin; Siroheme; Cob(I)alamin; Porphobilinogen; Aquacob(III)alamin; Hydroxymethylbilane; Uroporphyrinogen III; Protoporphyrinogen IX; Hemoglobin; Chlorophyllide; Protoporphyrin; Precorrin 2; Uroporphyrin III; 4,5-Dioxopentanoate; Cyanocobalamin; Protochlorophyllide; L-Glutamyl-tRNA(Glu); Transferrin[Fe(II)]2; Dimethylbenzimidazole; Transferrin[Fe(III)]2; (R)-1-Aminopropan-2-ol; Coproporphyrinogen III; Aminoimidazole ribotide; Magnesium protoporphyrin; (S)-4-Amino-5-oxopentanoate; D-1-Aminopropan-2-ol O-phosphate; Magnesium protoporphyrin monomethyl ester; N1-(5-Phospho-alpha-D-ribosyl)-5,6-dimethylbenzimidazole; Chlorophyll a; Chlorophyll b; Uroporphyrinogen I; Uroporphyrin I; Coproporphyrinogen I; Coproporphyrin I; Coproporphyrin III; Precorrin 3A; Cobyrinate; Cobinamide; alpha-Ribazole; Coenzyme F430; Sirohydrochlorin; Apoferritin; Apotransferrin; Oxyhemoglobin; Myoglobin; Cytochrome a; Catalase; Peroxidase; (3Z)-Phycocyanobilin; Bilirubin beta-diglucuronide; L-Urobilinogen; I-Urobilinogen; D-Urobilinogen; L-Urobilin; Urobilin; D-Urobilin; Pheophytin a; Bacteriopheophytin; (3Z)-Phycoerythrobilin; (3Z)-Phytochromobilin; Precorrin 6Y; Precorrin 6X; Hydrogenobyrinate; Precorrin 3B; Precorrin 4; Precorrin 8X; Precorrin 5; Hydrogenobyrinate a,c diamide; Cob(II)yrinate a,c diamide; Cob(I)yrinate a,c diamide; Adenosyl cobyrinate a,c diamide; Adenosyl cobyrinate hexaamide; Adenosyl cobinamide; Adenosyl cobinamide phosphate; Adenosine-GDP-cobinamide; Bacteriochlorophyll a; Bacteriochlorophyll b; Cobalt-sirohydrochlorin; Cobalt-precorrin 4; Cobalt-precorrin 6; Cobalt-dihydro-precorrin 6; Cobalt-precorrin 8; 15,16-Dihydrobiliverdin; 13(1)-Hydroxy-magnesium-protoporphyrin IX 13-monomethyl ester; 13(1)-Oxo-magnesium-protoporphyrin IX 13-monomethyl ester; Divinylprotochlorophyllide; Divinyl chlorophyllide a; Divinylchlorophyll a; Zn-Bacteriochlorophyll a; L-Threonine O-3-phosphate; Fe2+; Fe3+; Heme A; Heme O; Cobalt-precorrin 5A; Cobalt-precorrin 5B; Cobalt-precorrin 7; 7(1)-Hydroxychlorophyllide a; Chlorophyllide b; Cobalt-factor III; Pheophorbide a; Red chlorophyll catabolite; Pyropheophorbide a; Primary fluorescent chlorophyll catabolite; 7(1)-Hydroxychlorophyll a; 3-Vinylbacteriochlorophyllide a; 3-Hydroxyethylbacteriochlorophyllide a; 3-Hydroxyethylchlorophyllide a; Bacteriochlorophyllide a; Bacteriochlorophyllide b; 8-Ethyl-12-methyl-3-vinylbacteriochlorophyllide d; Bacteriochlorophyllide d; Bacteriochlorophyllide c; Bacteriochlorophyll d; Bacteriochlorophyll c; Ferritin; 5-Oxo-delta-bilirubin; Geranylgeranyl bacteriochlorophyllide a; Fe-coproporphyrin III; 8,12-Diethyl-3-vinylbacteriochlorophyllide d; 12-Ethyl-8-propyl-3-vinylbacteriochlorophyllide d; 12-Ethyl-8-isobutyl-3-vinylbacteriochlorophyllide d; 8-Ethyl-12-methylbacteriochlorophyllide d; 8,12-Diethylbacteriochlorophyllide d; 12-Ethyl-8-propylbacteriochlorophyllide d; 12-Ethyl-8-isobutylbacteriochlorophyllide d; Geranylgeranyl bacteriochlorophyllide b; Nickel-sirohydrochlorin; Nickel-sirohydrochlorin a,c-diamide; 15,17(3)-Seco-F430-17(3)-acid; Bacteriochlorophyllide e; Biliverdin-IX-delta; Biliverdin-IX-beta; 5-Hydroxybenzimidazole; 12,18-Didecarboxysiroheme; Dihydro-heme d1; Heme d1; 5-Methoxybenzimidazole; 5-Methoxy-6-methylbenzimidazole

Related pathways
Purine metabolism; Alanine, aspartate and glutamate metabolism; Glycine, serine and threonine metabolism; Riboflavin metabolism
